Clusters of the STRING functional association network
Organism: Juglans regia
Each line gives the genes, then the name.

LOC108994509, LOC108995422, LOC109005031, LOC109019496, LOC109019712 -> Mixed, incl. Cupin, and TLC domain-containing protein At5g14285-like
LOC108981462, LOC108990100, LOC109001511, LOC109004053, LOC109007055, LOC109009192 -> Mixed, incl. TLC domain-containing protein At5g14285-like, and Protein of unknown function DUF1644
LOC108988786, LOC108999201, LOC108999977, LOC109007178, LOC109008109 -> Transcription factor BREVIS RADIX, N-terminal domain, and Water Stress and Hypersensitive response
LOC108990466, LOC109013460, LOC109014456, LOC109017351, LOC109017603, LOC109020898 -> Mixed, incl. TLC domain-containing protein At5g14285-like, and QUIRKY-like, second C2 domain
LOC108981858, LOC108987373, LOC108987454, LOC108988555, LOC108995871, LOC109001660, LOC109006252, LOC109006562, LOC109011035, LOC109015460, LOC109019940, LOC109021890, LOC109022229 -> Mixed, incl. Kelch repeat F-box protein SAGL1-like, and Double-strand break repair involved in meiotic recombination
LOC108981858, LOC108987454, LOC108995871, LOC109006252, LOC109006562, LOC109021890 -> Mixed, incl. Kelch repeat F-box protein SAGL1-like, and Kelch
LOC108983483, LOC108992189, LOC108998475, LOC108998865, LOC109018804 -> Mixed, incl. AAA domain (Cdc48 subfamily), and Response to strigolactone
LOC108988555, LOC109011035, LOC109015460, LOC109019940, LOC109022229 -> Mixed, incl. Double-strand break repair involved in meiotic recombination, and Kelch repeat F-box protein SAGL1-like
LOC108980896, LOC108981515, LOC108982274, LOC108982282, LOC108986803, LOC108990785, LOC108990799, LOC109000330, LOC109002198, LOC109012246, LOC109019425, LOC109020818, LOC109021063, LOC109021726 -> Mixed, incl. Soybean trypsin inhibitor (Kunitz) family of protease inhibitors, and Regulation of cellular amine metabolic process
LOC108982274, LOC108982282, LOC108986803, LOC108990799, LOC109020818, LOC109021726 -> Mostly uncharacterized, incl. Regulation of cellular amine metabolic process
LOC108980896, LOC108981515, LOC109012246, LOC109019425, LOC109021063 -> Soybean trypsin inhibitor (Kunitz) family of protease inhibitors, and Wall-associated receptor kinase, C-terminal
LOC108988338, LOC108991274, LOC108993042, LOC108993320, LOC108994137, LOC108994598, LOC108995048, LOC109000611, LOC109004135, LOC109005898, LOC109006507, LOC109021648 -> Mixed, incl. Uncharacterized protein At5g19025-like, and Proteoglycan binding
LOC108988338, LOC108993042, LOC108995048, LOC109000611, LOC109005898, LOC109006507 -> Mixed, incl. Uncharacterized protein At5g19025-like, and Kelch repeat F-box protein SAGL1-like
LOC108979162, LOC108984422, LOC108984697, LOC108990338, LOC108991663, LOC108992785, LOC108992792, LOC108992795, LOC108993326, LOC108995346, LOC108996053, LOC108997571, LOC109001011, LOC109001305, LOC109001862, LOC109002887, LOC109004076, LOC109005214, LOC109005967, LOC109007732, LOC109014263, LOC109016709, LOC109018105, LOC109018823, LOC109021002 -> Mostly uncharacterized, incl. Apical protein localization, and Auxin binding
LOC108979162, LOC108984697, LOC108990338, LOC108991663, LOC108992792, LOC108992795, LOC108993326, LOC108995346, LOC108996053, LOC108997571, LOC109001011, LOC109001305, LOC109001862, LOC109005214, LOC109007732, LOC109014263, LOC109016709, LOC109018105, LOC109018823, LOC109021002 -> Mixed, incl. Apical protein localization, and Auxin binding
LOC108979162, LOC108990338, LOC108991663, LOC108992792, LOC108992795, LOC108993326, LOC108995346, LOC108996053, LOC109001011, LOC109001305, LOC109001862, LOC109005214, LOC109016709, LOC109018823, LOC109021002 -> Mixed, incl. Apical protein localization, and Auxin binding
LOC108990338, LOC108993326, LOC108995346, LOC109001011, LOC109016709 -> Mixed, incl. Nuclear outer membrane, and Apical protein localization
LOC108979162, LOC108991663, LOC108996053, LOC109001862, LOC109018823, LOC109021002 -> Mixed, incl. Positive regulation of cell wall organization or biogenesis, and Auxin binding
LOC108984697, LOC108997571, LOC109007732, LOC109014263, LOC109018105 -> Mixed, incl. beta-N-acetylglucosaminylglycopeptide beta-1,4-galactosyltransferase activity, and Nuclease-related domain
LOC108991156, LOC108998903, LOC109003246, LOC109004168, LOC109007346 -> Mixed, incl. Pentatricopeptide repeat-containing protein BIR6-like, and Phospholipase A2 domain superfamily
LOC108999164, LOC109011187, LOC109011278, LOC109014373, LOC109019213 -> Mixed, incl. Photosystem I reaction centre subunit N, chloroplastic, and NFD6/NOXY2-like
LOC108980522, LOC108980520, LOC108981711, LOC108982581, LOC108983198, LOC108983215, LOC108984160, LOC108985095, LOC108988470, LOC108993314, LOC108996137, LOC108996329, LOC108996515, LOC109000927, LOC109001087, LOC109002176, LOC109002182, LOC109004388, LOC109004437, LOC109006548, LOC109007560, LOC109010049, LOC109010219, LOC109015271, LOC109016551, LOC109017147, LOC109018347, LOC109018952, LOC109019600, LOC109022028, LOC109022210 -> Mostly uncharacterized, incl. Double-strand break repair involved in meiotic recombination, and Tapetum determinant 1
LOC108980522, LOC108980520, LOC108981711, LOC108982581, LOC108984160, LOC108988470, LOC108993314, LOC109000927, LOC109002176, LOC109004437, LOC109006548, LOC109007560, LOC109010049, LOC109015271, LOC109016551, LOC109017147, LOC109018952, LOC109019600, LOC109022028, LOC109022210 -> Mostly uncharacterized, incl. Double-strand break repair involved in meiotic recombination, and Tapetum determinant 1
LOC108980522, LOC108981711, LOC108982581, LOC108988470, LOC108993314, LOC109004437, LOC109007560, LOC109010049, LOC109015271, LOC109016551, LOC109017147, LOC109018952, LOC109019600, LOC109022028, LOC109022210 -> Mostly uncharacterized, incl. Double-strand break repair involved in meiotic recombination, and Domain of unknown function DUF3475
LOC109007560, LOC109017147, LOC109018952, LOC109022028, LOC109022210 -> Mixed, incl. Domain of unknown function DUF3475, and Zinc finger, Dof-type
LOC108982058, LOC108994643, LOC108996204, LOC109004311, LOC109008071 -> DnaJ domain, conserved site, and DnaJ domain
LOC108982581, LOC108988470, LOC109010049, LOC109015271, LOC109016551 -> Mixed, incl. Double-strand break repair involved in meiotic recombination, and Legume lectin, beta chain, Mn/Ca-binding site
LOC108983215, LOC108985095, LOC108996329, LOC109002182, LOC109004388 -> Mixed, incl. Ferredoxin-NADP reductase (FNR), nucleotide-binding domain, and Myb/SANT-like DNA-binding domain 4
LOC108979628, LOC108980480, LOC108982026, LOC108984256, LOC108990594, LOC108991980, LOC108995362, LOC108999029, LOC108999630, LOC109001069, LOC109010341, LOC109013780, LOC109014630 -> Mixed, incl. Nucleoside transporter, and Acquisition of seed longevity
LOC108979628, LOC108980480, LOC108982026, LOC108990594, LOC108991980, LOC108995362, LOC109001069, LOC109010341 -> Mixed, incl. Nucleoside transporter, and Auxin binding
LOC108984256, LOC108999029, LOC108999630, LOC109013780, LOC109014630 -> Acquisition of seed longevity, and Nucleoside transporter
LOC108987874, LOC108993703, LOC108993705, LOC109000445, LOC109009458 -> NPR1/NH1-interacting protein
LOC108979338, LOC108987863, LOC108990566, LOC109002993, LOC109021774 -> Mixed, incl. GLABROUS1 enhancer-binding protein family, and Amino-transferase class IV
LOC108990224, LOC109006915, LOC109010783, LOC109010797, LOC109012508, LOC109016111, LOC109017135 -> 10 TM Acyl Transferase domain found in Cas1p, and Blue light photoreceptor activity
LOC108980961, LOC108980959, LOC108981177, LOC108981602, LOC108983317, LOC108983465, LOC108983717, LOC108983934, LOC108986041, LOC108987906, LOC108988538, LOC108988694, LOC108988716, LOC108989291, LOC108989345, LOC108990027, LOC108990761, LOC108993023, LOC108994560, LOC108996772, LOC108998218, LOC108998694, LOC108998688, LOC108999067, LOC109001146, LOC109001152, LOC109004747, LOC109007330, LOC109010577, LOC109010680, LOC109011673, LOC109011672, LOC109011680, LOC109012202, LOC109012299, LOC109013025, LOC109013886, LOC109015167, LOC109017340, LOC109017994, LOC109018237, LOC109018935, LOC109018933, LOC109018993, LOC109019338, LOC109020047, LOC109021281, LOC109021842 -> Mixed, incl. Plant defense, and Divergent subfamily of APPLE domains
LOC108980961, LOC108980959, LOC108981177, LOC108983317, LOC108983465, LOC108983717, LOC108986041, LOC108987906, LOC108988538, LOC108988694, LOC108988716, LOC108989291, LOC108989345, LOC108990027, LOC108990761, LOC108993023, LOC108994560, LOC108996772, LOC108998218, LOC108999067, LOC109001146, LOC109001152, LOC109004747, LOC109007330, LOC109010577, LOC109010680, LOC109011673, LOC109011672, LOC109011680, LOC109012202, LOC109012299, LOC109013025, LOC109013886, LOC109015167, LOC109017340, LOC109017994, LOC109018237, LOC109018935, LOC109018993, LOC109019338, LOC109020047, LOC109021281, LOC109021842 -> Mixed, incl. Plant defense, and Divergent subfamily of APPLE domains
LOC108980961, LOC108980959, LOC108983465, LOC108983717, LOC108986041, LOC108987906, LOC108988538, LOC108988694, LOC108988716, LOC108989291, LOC108989345, LOC108990027, LOC108990761, LOC108993023, LOC108994560, LOC108998218, LOC108999067, LOC109001146, LOC109001152, LOC109004747, LOC109007330, LOC109010577, LOC109010680, LOC109011673, LOC109011672, LOC109011680, LOC109012202, LOC109013025, LOC109015167, LOC109017340, LOC109017994, LOC109018237, LOC109018935, LOC109018993, LOC109019338, LOC109020047, LOC109021281, LOC109021842 -> Mixed, incl. Plant defense, and Divergent subfamily of APPLE domains
LOC108980961, LOC108980959, LOC108983465, LOC108983717, LOC108986041, LOC108987906, LOC108988538, LOC108988694, LOC108988716, LOC108989291, LOC108989345, LOC108990027, LOC108990761, LOC108993023, LOC108994560, LOC108998218, LOC108999067, LOC109004747, LOC109010577, LOC109010680, LOC109011673, LOC109011672, LOC109011680, LOC109012202, LOC109013025, LOC109015167, LOC109017340, LOC109017994, LOC109018237, LOC109018935, LOC109018993, LOC109021281 -> Mixed, incl. Plant defense, and Divergent subfamily of APPLE domains
LOC108980961, LOC108980959, LOC108983465, LOC108986041, LOC108988538, LOC108989291, LOC108989345, LOC108993023, LOC108994560, LOC108999067, LOC109010680, LOC109011672, LOC109011680, LOC109012202, LOC109013025, LOC109015167, LOC109017340, LOC109018237 -> Mixed, incl. Divergent subfamily of APPLE domains, and Rx, N-terminal
LOC108980961, LOC108983465, LOC108989291, LOC108989345, LOC108999067, LOC109010680, LOC109011672, LOC109011680, LOC109012202, LOC109017340, LOC109018237 -> Mixed, incl. S-locus, receptor kinase, and Divergent subfamily of APPLE domains
